UDP-alpha-D-glucuronate biosynthesis in Neotamlana nanhaiensis

Class: Nucleotide-sugar biosynthesis. Proteins placed by automatic annotation (unreviewed entries).

Sub-pathway: UDP-alpha-D-glucuronate from UDP-alpha-D-glucose
Step 1 of 1: UDP-glucose 6-dehydrogenase (EC 1.1.1.22). Genes: PK35_02375 (A0A0D7W693)
  UDP-alpha-D-glucose + 2 NAD(+) + H2O = UDP-alpha-D-glucuronate + 2 NADH + 3 H(+) [RHEA:23596]
